Hexose metabolism in Stappia indica

Class: Carbohydrate metabolism. Proteins placed by automatic annotation (unreviewed entries).

Member: aldose 1-epimerase (EC 5.1.3.3). Genes: SAMN05421512_10934 (A0A285TCK2)
  alpha-D-glucose = beta-D-glucose [RHEA:10264]
